Organism: Maribacter spongiicola. Proteins placed by automatic annotation (unreviewed entries).

Sub-pathway: protoheme from protoporphyrin-IX
Step 1 of 1: protoporphyrin ferrochelatase (EC 4.98.1.1); coproporphyrin ferrochelatase (EC 4.99.1.9). Genes: hemH (CLV90_0539, A0A4R7K7U2)
  heme b + 2 H(+) = protoporphyrin IX + Fe(2+) [RHEA:22584]
  Fe-coproporphyrin III + 2 H(+) = coproporphyrin III + Fe(2+) [RHEA:49572]

Pathway: protoheme biosynthesis (porphyrin-containing compound metabolism) in Maribacter spongiicola.
